Terpenoid backbone biosynthesis in Eggerthella lenta 28B
Subsystem of AGORA2 Eggerthella lenta 28B, a genome-scale metabolic model of Eggerthella lenta 28B, version 2.01. It holds 17 reactions and 22 genes.

reaction | equation | compartment | EC | gene rule | PMID
1-deoxy-D-xylulose 5-phosphate synthase | Glyceraldehyde 3-phosphate + H+ + Pyruvate → CO2 + 1-deoxy-D-xylulose 5-phosphate | cytosol | 4.1.3.37 | Eggerthella_lenta_28B.CDS.2146_CDS or Eggerthella_lenta_28B.CDS.2146 | -
1-deoxy-D-xylulose reductoisomerase, reversible | 1-deoxy-D-xylulose 5-phosphate + H+ + NADPH ⇌ 2-C-methyl-D-erythritol 4-phosphate + NADP+ | cytosol | 1.1.1.267 | Eggerthella_lenta_28B.CDS.820_CDS or Eggerthella_lenta_28B.CDS.820 | -
2-C-methyl-D-erythritol 4-phosphate cytidylyltransferase | 2-C-methyl-D-erythritol 4-phosphate + CTP + H+ → 4-(cytidine 5-diphospho)-2-C-methyl-D-erythritol + Diphosphate | cytosol | 2.7.7.60 | Eggerthella_lenta_28B.CDS.150 or Eggerthella_lenta_28B.CDS.863_CDS or Eggerthella_lenta_28B.CDS.863 or Eggerthella_lenta_28B.CDS.150_CDS | -
4-(cytidine 5-diphospho)-2-C-methyl-D-erythritol kinase | 4-(cytidine 5-diphospho)-2-C-methyl-D-erythritol + ATP → 2-phospho-4-(cytidine 5-diphospho)-2-C-methyl-D-erythritol + ADP + H+ | cytosol | 2.7.1.148 | Eggerthella_lenta_28B.CDS.2289_CDS or Eggerthella_lenta_28B.CDS.2289 | -
2-C-methyl-D-erythritol 2,4-cyclodiphosphate synthase | 2-phospho-4-(cytidine 5-diphospho)-2-C-methyl-D-erythritol → 2-C-methyl-D-erythritol 2,4-cyclodiphosphate + CMP | cytosol | 4.6.1.12 | Eggerthella_lenta_28B.CDS.152_CDS or Eggerthella_lenta_28B.CDS.152 | -
2C-methyl-D-erythritol 2,4 cyclodiphosphate dehydratase | 2-C-methyl-D-erythritol 2,4-cyclodiphosphate + NADH → 1-hydroxy-2-methyl-2-(E)-butenyl 4-diphosphate + H2O + NAD+ | cytosol | 1.17.7.1 | Eggerthella_lenta_28B.CDS.816_CDS or Eggerthella_lenta_28B.CDS.816 | -
1-hydroxy-2-methyl-2-(E)-butenyl 4-diphosphate reductase (dmpp) | 1-hydroxy-2-methyl-2-(E)-butenyl 4-diphosphate + H+ + NADH → Dimethylallyl diphosphate + H2O + NAD+ | cytosol | 1.17.1.2 | Eggerthella_lenta_28B.CDS.500 or Eggerthella_lenta_28B.CDS.500_CDS | -
4-hydroxy-3-methylbut-2-enyl diphosphate reductase (NADP), reversible | 1-hydroxy-2-methyl-2-(E)-butenyl 4-diphosphate + H+ + NADPH ⇌ Dimethylallyl diphosphate + H2O + NADP+ | cytosol | 1.17.1.2 | Eggerthella_lenta_28B.CDS.500_CDS or Eggerthella_lenta_28B.CDS.500 | -
dimethylallyl-diphosphate:leachianone-G 2-dimethylallyltransferase | Dimethylallyl diphosphate + Leachianone G ⇌ Diphosphate + Sophoraflavanone G | cytosol | - | Eggerthella_lenta_28B.CDS.2098 or Eggerthella_lenta_28B.CDS.2098_CDS | -
dimethylallyl-diphosphate:naringenin 8-dimethylallyltransferase | Dimethylallyl diphosphate + Naringenin ⇌ Flavaprenin + Diphosphate | cytosol | - | Eggerthella_lenta_28B.CDS.2120 or Eggerthella_lenta_28B.CDS.2120_CDS | -
1-hydroxy-2-methyl-2-(E)-butenyl 4-diphosphate reductase (ipdp) | 1-hydroxy-2-methyl-2-(E)-butenyl 4-diphosphate + H+ + NADH → H2O + Isopentenyl diphosphate + NAD+ | cytosol | 1.17.1.2 | Eggerthella_lenta_28B.CDS.500 or Eggerthella_lenta_28B.CDS.500_CDS | -
geranylgeranyltranstransferase | 2-trans,6-trans,10-trans-geranylgeranyl diphosphate(3-) + Isopentenyl diphosphate → all-trans-Pentaprenyl diphosphate + Diphosphate | cytosol | 2.5.1.81 | Eggerthella_lenta_28B.CDS.78_CDS or Eggerthella_lenta_28B.CDS.78 | -
trans-pentaprenyltranstransferase | Isopentenyl diphosphate + all-trans-Pentaprenyl diphosphate → all-trans-Hexaprenyl diphosphate + Diphosphate | cytosol | 2.5.1.90 | Eggerthella_lenta_28B.CDS.78_CDS or Eggerthella_lenta_28B.CDS.78 | -
trans-hexaprenyltranstransferase | all-trans-Hexaprenyl diphosphate + Isopentenyl diphosphate → all-trans-Heptaprenyl diphosphate + Diphosphate | cytosol | 2.5.1.30 | unknown gene and (Eggerthella_lenta_28B.CDS.78_CDS or Eggerthella_lenta_28B.CDS.78) | -
all-trans-Heptaprenyltransferase | all-trans-Heptaprenyl diphosphate + Isopentenyl diphosphate → all-trans-Octaprenyl diphosphate + Diphosphate | cytosol | 2.5.1.90 | - | -
prenyl transferase | Farnesyl diphosphate + 4 Isopentenyl diphosphate → all-trans-Heptaprenyl diphosphate + 4 Diphosphate | cytosol | 2.5.1.30 | - | -
isopentenyl-diphosphateNAD(P)+ oxidoreductase | 1-hydroxy-2-methyl-2-(E)-butenyl 4-diphosphate + H+ + NADPH → H2O + Isopentenyl diphosphate + NADP+ | cytosol | 1.17.1.2 | Eggerthella_lenta_28B.CDS.500_CDS or Eggerthella_lenta_28B.CDS.500 | -

Genes: Eggerthella_lenta_28B.CDS.2289_CDS, Eggerthella_lenta_28B.CDS.2289, Eggerthella_lenta_28B.CDS.500, Eggerthella_lenta_28B.CDS.500_CDS, Eggerthella_lenta_28B.CDS.820_CDS, Eggerthella_lenta_28B.CDS.820, Eggerthella_lenta_28B.CDS.2146_CDS, Eggerthella_lenta_28B.CDS.2146, Eggerthella_lenta_28B.CDS.78_CDS, Eggerthella_lenta_28B.CDS.78, Eggerthella_lenta_28B.CDS.2098, Eggerthella_lenta_28B.CDS.2098_CDS, Eggerthella_lenta_28B.CDS.816_CDS, Eggerthella_lenta_28B.CDS.816, Eggerthella_lenta_28B.CDS.152_CDS, Eggerthella_lenta_28B.CDS.152, Eggerthella_lenta_28B.CDS.150, Eggerthella_lenta_28B.CDS.863_CDS, Eggerthella_lenta_28B.CDS.863, Eggerthella_lenta_28B.CDS.150_CDS, Eggerthella_lenta_28B.CDS.2120, Eggerthella_lenta_28B.CDS.2120_CDS